Pathway: Novobiocin biosynthesis - Bacillus velezensis YAU B9601-Y2
KEGG pathway bqy00401
Organism: Bacillus velezensis YAU B9601-Y2 (Prokaryotes > Bacteria > Bacilli > Bacillus)
Projected from a reference pathway through KEGG orthologs, so not all of it need apply to this organism.
Class: Metabolism > Biosynthesis of other secondary metabolites

Reactions
L-Tyrosine <=> 3-(4-Hydroxyphenyl)pyruvate. L-Tyrosine + 2-Oxoglutarate <=> 3-(4-Hydroxyphenyl)pyruvate + L-Glutamate (R00734, EC 2.6.1.1, 2.6.1.9). Catalysed by aspartate aminotransferase: aspB (MUS_0648), aspB1 (MUS_2481); histidinol-phosphate aminotransferase: hisC (MUS_2508); aspartate aminotransferase: yhdR (MUS_0994).
Prephenate => 3-(4-Hydroxyphenyl)pyruvate. Prephenate + NAD+ <=> 3-(4-Hydroxyphenyl)pyruvate + CO2 + NADH + H+ (R01728, EC 1.3.1.12). Catalysed by prephenate dehydrogenase: tyrA (MUS_2507).

Compounds on the reference map, across all species
L-Tyrosine; L-Proline; Prephenate; 3-(4-Hydroxyphenyl)pyruvate; Coumermycin A1; Novobiocin; Clorobiocin; 3-Dimethylallyl-4-hydroxyphenylpyruvate; 3-Dimethylallyl-4-hydroxymandelic acid; 3-Dimethylallyl-4-hydroxybenzoate; 3-Dimethylallyl-4-hydroxybenzaldehyde; 3-Dimethylallyl-beta-hydroxy-L-tyrosyl-[pcp]; L-Tyrosyl-[pcp]; beta-Hydroxy-L-tyrosyl-[pcp]; beta-Keto-L-tyrosyl-[pcp]; 2-Hydroxy-beta-keto-L-tyrosyl-[pcp]; 3-Amino-4,7-dihydroxycoumarin; 3-Amino-4,7-dihydroxy-8-chlorocoumarin; L-Prolyl-[pcp]; Chlorobiocic acid; Novclobiocin 105; Novclobiocin 104; Novobiocic acid; Demethyldecarbamoylnovobiocin; Decarbamoylnovobiocin; 3-Methylpyrrole-2,4-dicarboxylic acid; Coumermic acid; Coumermycin D; dTDP-5-dimethyl-L-lyxose; Pyrrole-2-carbonyl-[pcp]; 8-Demethylnovobiocic acid; 5-[[(4,7-Dihydroxy-2-oxo-2H-1-benzopyran-3-yl)amino]carbonyl]-4-methyl-1H-pyrrole-3-carboxylate

Related pathways
Arginine and proline metabolism; Phenylalanine, tyrosine and tryptophan biosynthesis; Polyketide sugar unit biosynthesis
